Proline biosynthesis in Robiginitalea biformata HTCC2501

Genome GCF_000024125.1 (Bacteroidota); 3 of 4 orthologous groups present.

- ProB, Glutamate 5-kinase (COG0263; EC 2.7.2.11): RB2501_RS09920 (WP_015754664.1, 258 aa)
- ProA, Gamma-glutamyl phosphate reductase (COG0014; EC 1.2.1.41): RB2501_RS09925 (WP_041327177.1, 399 aa)
- ProC, Pyrroline-5-carboxylate reductase (COG0345; EC 1.5.1.2): RB2501_RS05275 (WP_015753723.1, 264 aa), RB2501_RS09915 (WP_041327175.1, 269 aa)
Not found in this genome: OCDMu (COG2423)
